A KEGG organism pathway
Organism: Halalkalicoccus jeotgali (Prokaryotes > Archaea > Methanobacteriota > Halalkalicoccus)
The steps and any description are KEGG's general ones. This genome's genes are matched to them by orthology.

## Reactions
* 1-Hydroxymethylnaphthalene => 1-Naphthaldehyde. 1-Hydroxymethylnaphthalene + NAD+ <=> 1-Naphthaldehyde + NADH + H+ (R06917, EC 1.1.1.1). Catalysed by alcohol dehydrogenase: HacjB3_09660.
* (2-Naphthyl)methanol => 2-Naphthaldehyde. (2-Naphthyl)methanol + NAD+ <=> 2-Naphthaldehyde + NADH + H+ (R06927, EC 1.1.1.1). Catalysed by alcohol dehydrogenase: HacjB3_09660.

This pathway is Naphthalene degradation - Halalkalicoccus jeotgali.
KEGG pathway hje00626
Class: Metabolism > Xenobiotics biodegradation and metabolism
